# Photosynthesis > photophosphorylation > photosystem II > LHC-II complex > component LHCb1/2/3

Organism: Malus domestica
Source: MapMan bin assignment (PLAZA 5.0)

Genes assigned to this bin (12):
- MD17G1109600
- MD05G1289200
- MD17G1113400
- MD05G1289300
- MD09G1122500
- MD09G1292900
- MD17G1137800
- MD03G1218900
- MD11G1236900
- MD10G1265300
- MD17G1281900
- MD10G1265400

Identifier: 1.1.1.1.1
Parent bin: Photosynthesis > photophosphorylation > photosystem II > LHC-II complex
